Protein translocation > nucleus > nucleocytoplasmic transport > nuclear pore complex (NPC) > outer ring > scaffold nucleoporin (NUP133)
Phyllostachys edulis, MapMan bin assignment (PLAZA 5.0)

Identifier: 23.5.1.1.1.3
Parent bin: Protein translocation > nucleus > nucleocytoplasmic transport > nuclear pore complex (NPC) > outer ring

Genes assigned to this bin (2):
- PH02Gene08790
- PH02Gene19173
